Organism: Panicum hallii
Source: MapMan bin assignment (PLAZA 5.0)

Genes assigned to this bin (1):
- Pahal.7G336900

MapMan bin: Redox homeostasis > thiol-based redox regulation > thioredoxin activities > X-type thioredoxin
Identifier: 10.4.3.4
Parent bin: Redox homeostasis > thiol-based redox regulation > thioredoxin activities
